Gluconeogenesis in Acinetobacter rongchengensis

Class: Carbohydrate biosynthesis. Proteins placed by automatic annotation (unreviewed entries).

Member: phosphoenolpyruvate carboxykinase (GTP) (EC 4.1.1.32). Genes: pckG (D7V20_14090, A0A3A8F671)
  oxaloacetate + GTP = phosphoenolpyruvate + GDP + CO2 [RHEA:10388]
Member: pyruvate, water dikinase (EC 2.7.9.2). Genes: D7V20_08110 (A0A3A8EVR7)
  pyruvate + ATP + H2O = phosphoenolpyruvate + AMP + phosphate + 2 H(+) [RHEA:11364]
Member: glucose-6-phosphate isomerase (EC 5.3.1.9). Genes: pgi (D7V20_13375, A0A3A8F3A5)
  alpha-D-glucose 6-phosphate = beta-D-fructose 6-phosphate [RHEA:11816]
Member: triose-phosphate isomerase (EC 5.3.1.1). Genes: tpiA (D7V20_08865, A0A3A8FA19)
  D-glyceraldehyde 3-phosphate = dihydroxyacetone phosphate [RHEA:18585]
